MapMan bin: RNA biosynthesis > DNA-dependent RNA polymerase complexes > RNA polymerase III complex > subunit NRPC5
Species: Solanum lycopersicum
Database: MapMan bin assignment (MapMan store resource 539)
Identifier: 15.1.3.5
Parent bin: RNA biosynthesis > DNA-dependent RNA polymerase complexes > RNA polymerase III complex

Genes assigned to this bin (2):
- LOC101249921 (DNA-directed RNA polymerases II and IV subunit 5A)
- Solyc03g025570
